O-Antigen nucleotide sugar biosynthesis - Staphylococcus ratti
KEGG pathway srai00541
Organism: Staphylococcus ratti (Prokaryotes > Bacteria > Bacilli > Staphylococcus)
Genes are placed on KEGG's reference pathway by orthology. The organism may not use every step.
Class: Metabolism > Glycan biosynthesis and metabolism

UDP-ManNAcA biosynthesis, UDP-GlcNAc => UDP-ManNAcA (module M01014, complete in this genome)
(1) UDP-N-acetyl-alpha-D-glucosamine <=> UDP-N-acetyl-D-mannosamine (R00420, EC 5.1.3.14). Catalysed by UDP-N-acetylglucosamine 2-epimerase (non-hydrolysing): wecB (LN051_03230).
(2) UDP-N-acetyl-D-mannosamine => UDP-N-acetyl-D-mannosaminouronate. UDP-N-acetyl-D-mannosamine + 2 NAD+ + H2O <=> UDP-N-acetyl-D-mannosaminouronate + 2 NADH + 2 H+ (R03317, EC 1.1.1.336). Catalysed by UDP-N-acetyl-D-mannosaminuronic acid dehydrogenase: LN051_07970.

Further reactions
N-Acetylneuraminate => N-Acetyl-D-mannosamine. N-Acetylneuraminate <=> N-Acetyl-D-mannosamine + Pyruvate (R01811, EC 4.1.3.3). Catalysed by N-acetylneuraminate lyase: LN051_02455.
D-Glucose 1-phosphate <=> UDP-glucose. UTP + D-Glucose 1-phosphate <=> Diphosphate + UDP-glucose (R00289, EC 2.7.7.9). Catalysed by UTP--glucose-1-phosphate uridylyltransferase: galU (LN051_01995).
N-Acetyl-alpha-D-glucosamine 1-phosphate => UDP-N-acetyl-alpha-D-glucosamine. UTP + N-Acetyl-alpha-D-glucosamine 1-phosphate <=> Diphosphate + UDP-N-acetyl-alpha-D-glucosamine (R00416, EC 2.7.7.23). Catalysed by bifunctional UDP-N-acetylglucosamine pyrophosphorylase / glucosamine-1-phosphate N-acetyltransferase: glmU (LN051_10570).

Modules complete in this genome
UDP-ManNAcA biosynthesis, UDP-GlcNAc => UDP-ManNAcA (M01014)
